DTDP-L-rhamnose biosynthesis in Actinomadura craniellae

Class: Carbohydrate biosynthesis. Proteins placed by automatic annotation (unreviewed entries).

Other members. Genes: rfbD (DPM19_24165, A0A365H0T2)
